A KEGG organism pathway
Organism: Secundilactobacillus malefermentans (Prokaryotes > Bacteria > Bacilli > Secundilactobacillus)
The steps and any description are KEGG's general ones. This genome's genes are matched to them by orthology.
Only part of this genome's gene assignments is listed here.

[Reactions]
D-Fructose => D-Fructose 6-phosphate. ATP + D-Fructose <=> ADP + D-Fructose 6-phosphate (R00760, EC 2.7.1.4). Catalysed by fructokinase: FGL90_09395.
D-Glyceraldehyde 3-phosphate <=> Glycerone phosphate (R01015, EC 5.3.1.1). Catalysed by triosephosphate isomerase (TIM): FGL90_07650.
D-Mannose => D-Mannose 6-phosphate. Protein N(pi)-phospho-L-histidine + D-Mannose <=> Protein histidine + D-Mannose 6-phosphate (R02630, EC 2.7.1.191). Catalysed by mannose PTS system EIIA component: FGL90_03950, FGL90_07210; mannose PTS system EIIAB component: FGL90_07215; mannose PTS system EIIC component: FGL90_07220; mannose PTS system EIID component: manZ (FGL90_07225).

Name of this pathway: Fructose and mannose metabolism - Secundilactobacillus malefermentans
KEGG pathway lmae00051
Class: Metabolism > Carbohydrate metabolism
